# Phenylalanine metabolism - Butyrivibrio hungatei
KEGG pathway bhu00360
Organism: Butyrivibrio hungatei (Prokaryotes > Bacteria > Clostridia > Butyrivibrio)
The steps and any description are KEGG's general ones. This genome's genes are matched to them by orthology.
Class: Metabolism > Amino acid metabolism

[Reactions]
  Phenylacetic acid => Phenylacetyl-CoA. ATP + Phenylacetic acid + CoA <=> AMP + Diphosphate + Phenylacetyl-CoA (R02539, EC 6.2.1.30). Catalysed by phenylacetate-CoA ligase: bhn_I1305.
  (3S)-3-Hydroxyadipyl-CoA => 3-Oxoadipyl-CoA. (3S)-3-Hydroxyadipyl-CoA + NAD+ <=> 3-Oxoadipyl-CoA + NADH + H+ (R06941, EC 1.1.1.157). Catalysed by 3-hydroxybutyryl-CoA dehydrogenase: bhn_I2224.
  trans-Cinnamate => Phenylpropanoate. Phenylpropanoate + NAD+ <=> trans-Cinnamate + NADH + H+ (R02252, EC 1.3.1.31). Catalysed by 2-enoate reductase: bhn_I1760.
  Phenylacetyl-CoA => Phenylacetic acid. Phenylacetyl-CoA + H2O <=> Phenylacetic acid + CoA (R09840, EC 3.1.2.-). Catalysed by acyl-CoA thioesterase: bhn_I1245.
  Phenylpyruvate <=> L-Phenylalanine. L-Phenylalanine + 2-Oxoglutarate <=> Phenylpyruvate + L-Glutamate (R00694, EC 2.6.1.1, 2.6.1.9). Catalysed by histidinol-phosphate aminotransferase: bhn_I2152; aspartate aminotransferase: bhn_I2492.
